Phytohormone action > strigolactone > perception and signal transduction > signal transducer (DLK2)
Brassica napus, MapMan bin assignment (PLAZA 5.0)

Identifier: 11.9.2.5
Parent bin: Phytohormone action > strigolactone > perception and signal transduction

Genes assigned to this bin (3):
- A07p07930
- C01p39270
- C07p11940
